A KEGG organism pathway
Organism: Halorubrum xinjiangense MBLA0028
Projected from a reference pathway through KEGG orthologs, so not all of it need apply to this organism.
Only part of this genome's gene assignments is listed here.

[Reactions]
* Itaconate <=> Itaconyl-CoA. ATP + Itaconate + CoA <=> ADP + Orthophosphate + Itaconyl-CoA (R02404, EC 6.2.1.5). Catalysed by succinyl-CoA synthetase alpha subunit: sucD (ACOZ35_04625); succinyl-CoA synthetase beta subunit: sucC (ACOZ35_04620).

Name of this pathway: C5-Branched dibasic acid metabolism - Halorubrum xinjiangense MBLA0028
KEGG pathway hxj00660
Class: Metabolism > Carbohydrate metabolism
